Organism: Streptomyces triticirhizae. Proteins placed by automatic annotation (unreviewed entries).

Sub-pathway: NH(3) and pyruvate from L-alanine
Step 1 of 1: alanine dehydrogenase (EC 1.4.1.1). Genes: ald (EBN88_15280, A0A3M2LP57)
  L-alanine + NAD(+) + H2O = pyruvate + NH4(+) + NADH + H(+) [RHEA:18405]

Pathway: L-alanine degradation via dehydrogenase pathway (amino-acid degradation) in Streptomyces triticirhizae.
